Fruitfly-GEM: Beta oxidation of odd-chain fatty acids (mitochondrial)
Organism: Drosophila melanogaster
38 reactions and 9 genes.

- FAD + heneicosanoyl-CoA => (2E)-heneicosenoyl-CoA + FADH2 in the mitochondria. medium-chain acyl-CoA dehydrogenase (heneicosanoyl-CoA) (EC 1.3.8.7, 1.3.8.8, 1.3.8.9, 1.3.99.-), encoded by Acadvl or Egm or Mcad.
- (2E)-heneicosenoyl-CoA + H2O => 3-hydroxyheneicosanoyl-CoA in the mitochondria. hydroxyacyl-CoA dehydrogenase trifunctional multienzyme complex ((2E)-heneicosenoyl-CoA) (EC 4.2.1.17), encoded by Mtpα.
- 3-hydroxyheneicosanoyl-CoA + NAD+ => 3-oxoheneicosanoyl-CoA + H+ + NADH in the mitochondria. 3-hydroxyacyl-CoA dehydrogenase (3-hydroxyheneicosanoyl-CoA) (EC 1.1.1.35, 1.1.1.211), encoded by scu and Mtpα.
- 3-oxoheneicosanoyl-CoA + CoA => acetyl-CoA + nonadecanoyl-CoA in the mitochondria. acetyl-CoA C-acyltransferase (3-oxoheneicosanoyl-CoA) (EC 2.3.1.16, 1.1.1.211), encoded by Mtpα and Mtpβ and yip2.
- FAD + nonadecanoyl-CoA => (2E)-nonadecenoyl-CoA + FADH2 in the mitochondria. medium-chain acyl-CoA dehydrogenase (nonadecanoyl-CoA) (EC 1.3.8.7, 1.3.8.8, 1.3.8.9, 1.3.99.-), encoded by Acadvl or Egm or Mcad.
- (2E)-nonadecenoyl-CoA + H2O => 3-hydroxynonadecanoyl-CoA in the mitochondria. hydroxyacyl-CoA dehydrogenase trifunctional multienzyme complex ((2E)-nonadecenoyl-CoA) (EC 4.2.1.17), encoded by Mtpα.
- 3-hydroxynonadecanoyl-CoA + NAD+ => 3-oxononadecanoyl-CoA + H+ + NADH in the mitochondria. 3-hydroxyacyl-CoA dehydrogenase (3-hydroxynonadecanoyl-CoA) (EC 1.1.1.35, 1.1.1.211), encoded by scu and Mtpα.
- 3-oxononadecanoyl-CoA + CoA => acetyl-CoA + heptadecanoyl-CoA in the mitochondria. acetyl-CoA C-acyltransferase (3-oxononadecanoyl-CoA) (EC 2.3.1.16, 1.1.1.211), encoded by Mtpα and Mtpβ and yip2.
- FAD + heptadecanoyl-CoA => (2E)-heptadecenoyl-CoA + FADH2 in the mitochondria. medium-chain acyl-CoA dehydrogenase (heptadecanoyl-CoA) (EC 1.3.8.7, 1.3.8.8, 1.3.8.9, 1.3.99.-), encoded by Acadvl or Egm or Mcad.
- (2E)-heptadecenoyl-CoA + H2O => 3-hydroxyheptadecanoyl-CoA in the mitochondria. hydroxyacyl-CoA dehydrogenase trifunctional multienzyme complex ((2E)-heptadecenoyl-CoA) (EC 4.2.1.17), encoded by Mtpα.
- 3-hydroxyheptadecanoyl-CoA + NAD+ => 3-oxoheptadecanoyl-CoA + H+ + NADH in the mitochondria. 3-hydroxyacyl-CoA dehydrogenase (3-hydroxyheptadecanoyl-CoA) (EC 1.1.1.35, 1.1.1.211), encoded by scu and Mtpα.
- 3-oxoheptadecanoyl-CoA + CoA => acetyl-CoA + pentadecanoyl-CoA in the mitochondria. acetyl-CoA C-acyltransferase (3-oxoheptadecanoyl-CoA) (EC 2.3.1.16, 1.1.1.211), encoded by Mtpα and Mtpβ and yip2.
- FAD + pentadecanoyl-CoA => (2E)-pentadecenoyl-CoA + FADH2 in the mitochondria. medium-chain acyl-CoA dehydrogenase (pentadecanoyl-CoA) (EC 1.3.8.7, 1.3.8.8, 1.3.8.9, 1.3.99.-), encoded by Acadvl or Egm or Mcad.
- (2E)-pentadecenoyl-CoA + H2O => 3-hydroxypentadecanoyl-CoA in the mitochondria. hydroxyacyl-CoA dehydrogenase trifunctional multienzyme complex ((2E)-pentadecenoyl-CoA) (EC 4.2.1.17), encoded by Mtpα.
- 3-hydroxypentadecanoyl-CoA + NAD+ => 3-oxopentadecanoyl-CoA + H+ + NADH in the mitochondria. 3-hydroxyacyl-CoA dehydrogenase (3-hydroxypentadecanoyl-CoA) (EC 1.1.1.35, 1.1.1.211), encoded by scu and Mtpα.
- 3-oxopentadecanoyl-CoA + CoA => acetyl-CoA + tridecanoyl-CoA in the mitochondria. acetyl-CoA C-acyltransferase (3-oxopentadecanoyl-CoA) (EC 2.3.1.16, 1.1.1.211), encoded by Mtpα and Mtpβ and yip2.
- FAD + tridecanoyl-CoA => (2E)-tridecenoyl-CoA + FADH2 in the mitochondria. medium-chain acyl-CoA dehydrogenase (tridecanoyl-CoA) (EC 1.3.8.7, 1.3.8.8, 1.3.8.9, 1.3.99.-), encoded by Acadvl or Egm or Mcad.
- (2E)-tridecenoyl-CoA + H2O => 3-hydroxytridecanoyl-CoA in the mitochondria. hydroxyacyl-CoA dehydrogenase trifunctional multienzyme complex ((2E)-tridecenoyl-CoA) (EC 4.2.1.17), encoded by Mtpα.
- 3-hydroxytridecanoyl-CoA + NAD+ => 3-oxotridecanoyl-CoA + H+ + NADH in the mitochondria. 3-hydroxyacyl-CoA dehydrogenase (3-hydroxytridecanoyl-CoA) (EC 1.1.1.35, 1.1.1.211), encoded by scu and Mtpα.
- 3-oxotridecanoyl-CoA + CoA => acetyl-CoA + undecanoyl-CoA in the mitochondria. acetyl-CoA C-acyltransferase (3-oxotridecanoyl-CoA) (EC 2.3.1.16, 1.1.1.211), encoded by Mtpα and Mtpβ and yip2.
- FAD + undecanoyl-CoA => (2E)-undecenoyl-CoA + FADH2 in the mitochondria. medium-chain acyl-CoA dehydrogenase (undecanoyl-CoA) (EC 1.3.8.7, 1.3.99.-), encoded by Mcad or Egm.
- (2E)-undecenoyl-CoA + H2O => 3-hydroxyundecanoyl-CoA in the mitochondria. enoyl-CoA hydratase ((2E)-undecenoyl-CoA) (EC 4.2.1.17), encoded by Mtpα or Echs1.
- 3-hydroxyundecanoyl-CoA + NAD+ => 3-oxoundecanoyl-CoA + H+ + NADH in the mitochondria. 3-hydroxyacyl-CoA dehydrogenase (3-hydroxyundecanoyl-CoA) (EC 1.1.1.35, 1.1.1.211), encoded by scu and Mtpα.
- 3-oxoundecanoyl-CoA + CoA => acetyl-CoA + nonanoyl-CoA in the mitochondria. acetyl-CoA C-acyltransferase (3-oxoundecanoyl-CoA) (EC 2.3.1.16, 1.1.1.211), encoded by Mtpα and Mtpβ and yip2.
- FAD + nonanoyl-CoA => (2E)-nonenoyl-CoA + FADH2 in the mitochondria. medium-chain acyl-CoA dehydrogenase (nonanoyl-CoA) (EC 1.3.8.7, 1.3.99.-), encoded by Mcad or Egm.
- (2E)-nonenoyl-CoA + H2O => 3-hydroxynonanoyl-CoA in the mitochondria. enoyl-CoA hydratase ((2E)-nonenoyl-CoA) (EC 4.2.1.17), encoded by Mtpα or Echs1.
- 3-hydroxynonanoyl-CoA + NAD+ => 3-oxononanoyl-CoA + H+ + NADH in the mitochondria. 3-hydroxyacyl-CoA dehydrogenase (3-hydroxynonanoyl-CoA) (EC 1.1.1.35, 1.1.1.211), encoded by scu and Mtpα.
- 3-oxononanoyl-CoA + CoA => acetyl-CoA + heptanoyl-CoA in the mitochondria. acetyl-CoA C-acyltransferase (3-oxononanoyl-CoA) (EC 2.3.1.16, 1.1.1.211), encoded by Mtpα and Mtpβ and yip2.
- FAD + heptanoyl-CoA => (2E)-heptenoyl-CoA + FADH2 in the mitochondria. medium-chain acyl-CoA dehydrogenase (heptanoyl-CoA) (EC 1.3.8.7, 1.3.99.-), encoded by Mcad or Egm.
- (2E)-heptenoyl-CoA + H2O => 3-hydroxyheptanoyl-CoA in the mitochondria. enoyl-CoA hydratase ((2E)-heptenoyl-CoA) (EC 4.2.1.17), encoded by Mtpα or Echs1.
- 3-hydroxyheptanoyl-CoA + NAD+ => 3-oxoheptanoyl-CoA + H+ + NADH in the mitochondria. 3-hydroxyacyl-CoA dehydrogenase (3-hydroxyheptanoyl-CoA) (EC 1.1.1.35, 1.1.1.211), encoded by scu and Mtpα.
- 3-oxoheptanoyl-CoA + CoA => acetyl-CoA + pentanoyl-CoA in the mitochondria. acetyl-CoA C-acyltransferase (3-oxoheptanoyl-CoA) (EC 2.3.1.16, 1.1.1.211), encoded by Mtpα and Mtpβ and yip2.
- FAD + pentanoyl-CoA => (2E)-pentenoyl-CoA + FADH2 in the mitochondria. acyl-CoA dehydrogenase short/branched chain (pentanoyl-CoA) (EC 1.3.8.5), encoded by CG3902.
- (2E)-pentenoyl-CoA + H2O => 3-hydroxypentanoyl-CoA in the mitochondria. enoyl-CoA hydratase, short chain ((2E)-pentenoyl-CoA) (EC 4.2.1.17), encoded by Echs1.
- 3-hydroxypentanoyl-CoA + NAD+ => 3-oxopentanoyl-CoA + H+ + NADH in the mitochondria. 3-hydroxyacyl-CoA dehydrogenase (3-hydroxypentanoyl-CoA) (EC 1.1.1.35, 1.1.1.211), encoded by scu and Mtpα.
- 3-oxopentanoyl-CoA + CoA => acetyl-CoA + propanoyl-CoA in the mitochondria. acetyl-CoA:propanoyl-CoA 2-C-acetyltransferase (EC 2.3.1.16, 1.1.1.211), encoded by Mtpα and Mtpβ and yip2.
- (10Z)-heptadecenoyl-CoA + 7 CoA + 6 FAD + 7 H2O + 7 NAD+ => 7 acetyl-CoA + 6 FADH2 + 7 H+ + 7 NADH + propanoyl-CoA in the mitochondria. (10Z)-heptadecenoyl-CoA oxidation, no gene assigned.
- 9-heptadecenoyl-CoA + 7 CoA + 6 FAD + 7 H2O + 7 NAD+ => 7 acetyl-CoA + 6 FADH2 + 7 H+ + 7 NADH + propanoyl-CoA in the mitochondria. 9-heptadecenoyl-CoA oxidation, no gene assigned.